Organism: Zymoseptoria brevis. Proteins placed by automatic annotation (unreviewed entries).

Sub-pathway: GMP from XMP (L-Gln route)
Step 1 of 1: GMP synthase (glutamine-hydrolyzing) (EC 6.3.5.2). Genes: TI39_contig4145g00019 (A0A0F4GC79)
  XMP + L-glutamine + ATP + H2O = GMP + L-glutamate + AMP + diphosphate + 2 H(+) [RHEA:11680]

Pathway: GMP biosynthesis (purine metabolism) in Zymoseptoria brevis.
